One subsystem of EMBL GEMs Flavobacterium subsaxonicum WB 4 1 42 DSM 21790, a genome-scale metabolic model of Flavobacterium subsaxonicum WB 4 1 42 DSM 21790: 9 reactions and 9 genes.
The model file names no subsystems; reactions are grouped by the subsystem or pathway that their identifiers have in BiGG, VMH, KEGG or MetaCyc, so a group may be only a fragment of its pathway.

- Acetate + ATP <=> Acetyl phosphate + ADP in the cytosol. Acetate kinase (EC 2.7.2.15), encoded by WP_026989680.1 or WP_026991270.1.
- Acetyl-CoA + Phosphate <=> Acetyl phosphate + CoA in the cytosol. Phosphotransacetylase (EC 2.3.1.8), encoded by WP_026989681.1.
- Acetate + ATP + CoA => Acetyl-CoA + AMP + Diphosphate in the cytosol. Acetyl-CoA synthetase (EC 6.2.1.1), encoded by WP_026992095.1.
- FAD + L-Malate => FADH2 + Oxaloacetate in the cytosol. (S)-Malate:(acceptor) oxidoreductase (EC 1.1.5.4), encoded by WP_026992972.1.
- Reduced glutathione + D-Lactaldehyde + NAD+ <=> H+ + (R)-S-Lactoylglutathione + NADH in the cytosol. D-Lactaldehyde NAD+ oxidoreductase (glutathione-formylating), no gene assigned.
- D-Lactate + NAD+ <=> H+ + NADH + Pyruvate in the cytosol. D-lactate dehydrogenase (EC 1.1.1.28), encoded by WP_026992513.1.
- CoA + H+ + Pyruvate + Flavodoxin (oxidized) - obsolete => Acetyl-CoA + CO2 + Flavodoxin (reduced) - obsolete in the cytosol. Pyruvate flavodoxin oxidoreductase (EC 1.2.7.-, 1.2.7.1), encoded by WP_026990610.1 and WP_026991669.1.
- Acetaldehyde + H+ + NADH => Ethanol + NAD+ in the cytosol. Alcohol dehydrogenase  reverse rxn  acetaldehyde   ethanol (EC 1.1.1.71), encoded by WP_026992485.1.
- Ethanol + NAD+ <=> Acetaldehyde + H+ + NADH in the cytosol. Alcohol dehydrogenase (ethanol) (EC 1.1.1.71), encoded by WP_026992485.1.

Subsystem: Pyruvate metabolism